A KEGG organism pathway
Organism: Punctularia strigosozonata (Eukaryotes > Fungi > Basidiomycetes > Agaricomycetes)
Genes are placed on KEGG's reference pathway by orthology. The organism may not use every step.

Reactions
  Selenate => Adenylyl selenate. ATP + Selenate <=> Diphosphate + Adenylyl selenate (R04929, EC 2.7.7.4). Catalysed by sulfate adenylyltransferase: PUNSTDRAFT_99208.
  Se-Methyl-L-selenocysteine => Methaneselenol. Se-Methyl-L-selenocysteine + H2O <=> Pyruvate + Ammonia + Methaneselenol (R09366, EC 4.4.1.1). Catalysed by cystathionine gamma-lyase: PUNSTDRAFT_126308.
  L-Selenocysteine => L-Selenocystathionine. O-Phosphorylhomoserine + L-Selenocysteine <=> L-Selenocystathionine + Orthophosphate (R04944, EC 2.5.1.48). Catalysed by cystathionine gamma-synthase: PUNSTDRAFT_69067, PUNSTDRAFT_132800.
  Selenohomocysteine => L-Selenomethionine. Selenohomocysteine + 5-Methyltetrahydropteroyltri-L-glutamate <=> L-Selenomethionine + Tetrahydropteroyltri-L-glutamate (R09365, EC 2.1.1.14). Catalysed by 5-methyltetrahydropteroyltriglutamate--homocysteine methyltransferase: PUNSTDRAFT_142457.
  L-Selenomethionine => Methaneselenol. L-Selenomethionine + H2O <=> Methaneselenol + Ammonia + 2-Oxobutanoate (R04770, EC 4.4.1.1). Catalysed by cystathionine gamma-lyase: PUNSTDRAFT_126308.
  L-Selenomethionine => Selenomethionyl-tRNA(Met). ATP + L-Selenomethionine + tRNA(Met) <=> AMP + Diphosphate + Selenomethionyl-tRNA(Met) (R04773, EC 6.1.1.10). Catalysed by methionyl-tRNA synthetase: PUNSTDRAFT_55248.
  L-Selenocysteine => L-Selenocystathionine. O-Succinyl-L-homoserine + L-Selenocysteine <=> L-Selenocystathionine + Succinate (R04946, EC 2.5.1.48). Catalysed by cystathionine gamma-synthase: PUNSTDRAFT_69067, PUNSTDRAFT_132800.
  Selenite => Hydrogen selenide. Hydrogen selenide + 3 NADP+ + 3 H2O <=> Selenite + 3 NADPH + 5 H+ (R03596, EC 1.8.1.9). Catalysed by thioredoxin reductase (NADPH): PUNSTDRAFT_61123.
  Methylselenic acid => Methaneselenol. 2 NADPH + 2 H+ + Methylselenic acid <=> 2 NADP+ + 2 H2O + Methaneselenol (R09372, EC 1.8.1.9). Catalysed by thioredoxin reductase (NADPH): PUNSTDRAFT_61123.

Name of this pathway: Selenocompound metabolism - Punctularia strigosozonata
KEGG pathway psq00450
Class: Metabolism > Metabolism of other amino acids
